Lysine biosynthesis - Lacticaseibacillus paracasei BL23
KEGG pathway lcb00300
Organism: Lacticaseibacillus paracasei BL23 (Prokaryotes > Bacteria > Bacilli > Lacticaseibacillus)
Derived from the reference map by orthology, which does not show that the pathway is active here.
Class: Metabolism > Amino acid metabolism

## Lysine biosynthesis, acetyl-DAP pathway, aspartate => lysine (module M00525, complete in this genome)
(1) L-Aspartate => 4-Phospho-L-aspartate. ATP + L-Aspartate <=> ADP + 4-Phospho-L-aspartate (R00480, EC 2.7.2.4). Catalysed by aspartate kinase: thrA (LCABL_01010), apk (LCABL_23340).
(2) 4-Phospho-L-aspartate => L-Aspartate 4-semialdehyde. L-Aspartate 4-semialdehyde + Orthophosphate + NADP+ <=> 4-Phospho-L-aspartate + NADPH + H+ (R02291, EC 1.2.1.11). Catalysed by aspartate-semialdehyde dehydrogenase: asd (LCABL_01030).
(3) L-Aspartate 4-semialdehyde => (2S,4S)-4-Hydroxy-2,3,4,5-tetrahydrodipicolinate. L-Aspartate 4-semialdehyde + Pyruvate <=> (2S,4S)-4-Hydroxy-2,3,4,5-tetrahydrodipicolinate + H2O (R10147, EC 4.3.3.7). Catalysed by 4-hydroxy-tetrahydrodipicolinate synthase: dapA (LCABL_00970).
(4) (2S,4S)-4-Hydroxy-2,3,4,5-tetrahydrodipicolinate => 2,3,4,5-Tetrahydrodipicolinate. 2,3,4,5-Tetrahydrodipicolinate + NAD+ + H2O <=> (2S,4S)-4-Hydroxy-2,3,4,5-tetrahydrodipicolinate + NADH + H+ (R04198, EC 1.17.1.8). Catalysed by 4-hydroxy-tetrahydrodipicolinate reductase: dapB (LCABL_00960). Alternatively: 2,3,4,5-Tetrahydrodipicolinate + NADP+ + H2O <=> (2S,4S)-4-Hydroxy-2,3,4,5-tetrahydrodipicolinate + NADPH + H+ (R04199, EC 1.17.1.8). Catalysed by 4-hydroxy-tetrahydrodipicolinate reductase: dapB.
(5) 2,3,4,5-Tetrahydrodipicolinate => N-Acetyl-L-2-amino-6-oxopimelate. 2,3,4,5-Tetrahydrodipicolinate + Acetyl-CoA + H2O <=> N-Acetyl-L-2-amino-6-oxopimelate + CoA (R04364, EC 2.3.1.89). Catalysed by tetrahydrodipicolinate N-acetyltransferase: dapD (LCABL_00990).
(6) N-Acetyl-L-2-amino-6-oxopimelate => N6-Acetyl-LL-2,6-diaminoheptanedioate. N6-Acetyl-LL-2,6-diaminoheptanedioate + 2-Oxoglutarate <=> N-Acetyl-L-2-amino-6-oxopimelate + L-Glutamate (R04467, EC 2.6.1.-). Catalysed by aminotransferase: araT1 (LCABL_09310), araT (LCABL_23390).
(7) N6-Acetyl-LL-2,6-diaminoheptanedioate <=> LL-2,6-Diaminoheptanedioate. N6-Acetyl-LL-2,6-diaminoheptanedioate + H2O <=> Acetate + LL-2,6-Diaminoheptanedioate (R02733, EC 3.5.1.47). Catalysed by N-acetyldiaminopimelate deacetylase: dapE (LCABL_00980).
(8) LL-2,6-Diaminoheptanedioate <=> meso-2,6-Diaminoheptanedioate (R02735, EC 5.1.1.7). Catalysed by diaminopimelate epimerase: dapF (LCABL_01020).
(9) meso-2,6-Diaminoheptanedioate => L-Lysine. meso-2,6-Diaminoheptanedioate <=> L-Lysine + CO2 (R00451, EC 4.1.1.20). Catalysed by diaminopimelate decarboxylase: lysA (LCABL_01000).

## Further reactions
- 2-Oxoadipate <=> L-2-Aminoadipate. L-2-Aminoadipate + 2-Oxoglutarate <=> 2-Oxoadipate + L-Glutamate (R01939, EC 2.6.1.39). Catalysed by 2-aminoadipate transaminase: LCABL_28150.
- N-Succinyl-LL-2,6-diaminoheptanedioate => LL-2,6-Diaminoheptanedioate. N-Succinyl-LL-2,6-diaminoheptanedioate + H2O <=> Succinate + LL-2,6-Diaminoheptanedioate (R02734, EC 3.5.1.18). Catalysed by succinyl-diaminopimelate desuccinylase: dapE (LCABL_13970), dapE (LCABL_20100).
- meso-2,6-Diaminoheptanedioate => UDP-N-acetylmuramoyl-L-alanyl-gamma-D-glutamyl-meso-2,6-diaminopimelate. ATP + UDP-N-acetylmuramoyl-L-alanyl-D-glutamate + meso-2,6-Diaminoheptanedioate <=> ADP + Orthophosphate + UDP-N-acetylmuramoyl-L-alanyl-gamma-D-glutamyl-meso-2,6-diaminopimelate (R02788, EC 6.3.2.13). Catalysed by UDP-N-acetylmuramoyl-L-alanyl-D-glutamate--2,6-diaminopimelate ligase: murE (LCABL_02120).
- UDP-N-acetylmuramoyl-L-alanyl-gamma-D-glutamyl-meso-2,6-diaminopimelate => UDP-N-acetylmuramoyl-L-alanyl-D-glutamyl-6-carboxy-L-lysyl-D-alanyl-D-alanine. ATP + UDP-N-acetylmuramoyl-L-alanyl-gamma-D-glutamyl-meso-2,6-diaminopimelate + D-Alanyl-D-alanine <=> ADP + Orthophosphate + UDP-N-acetylmuramoyl-L-alanyl-D-glutamyl-6-carboxy-L-lysyl-D-alanyl-D-alanine (R04617, EC 6.3.2.10). Catalysed by UDP-N-acetylmuramoyl-tripeptide--D-alanyl-D-alanine ligase: murF (LCABL_27310).
- L-Homoserine <=> L-Aspartate 4-semialdehyde. L-Homoserine + NAD+ <=> L-Aspartate 4-semialdehyde + NADH + H+ (R01773, EC 1.1.1.3). Catalysed by homoserine dehydrogenase: thrA (LCABL_23330).
- L-Homoserine <=> L-Aspartate 4-semialdehyde. L-Homoserine + NADP+ <=> L-Aspartate 4-semialdehyde + NADPH + H+ (R01775, EC 1.1.1.3). Catalysed by homoserine dehydrogenase: thrA.

## Modules complete in this genome
- Lysine biosynthesis, acetyl-DAP pathway, aspartate => lysine (M00525)
